Siroheme biosynthesis in Acidovorax kalamii

Class: Porphyrin-containing compound metabolism. Proteins placed by automatic annotation (unreviewed entries).

Other members. Genes: cobA (CBY09_04990, A0A235ERL9)
